Ligand: ADAM17
Organism: Ovis aries

Receptors in cell-cell communication lists:
CD9: listed by ConnectomeDB2025; inferred from the human pair; PMID 21365281
IL1R2: listed by ConnectomeDB2025; inferred from the human pair; PMID 22575642
IL6R: listed by ConnectomeDB2025; inferred from the human pair; PMID 22575642
ITGA5: listed by ConnectomeDB2025; inferred from the human pair; PMID 14970227
ITGA6: listed by ConnectomeDB2025; inferred from the human pair; PMID 23888051
ITGB1 (Integrin beta-1): listed by ConnectomeDB2025; inferred from the human pair; PMID 14970227, 23888051
TNFRSF1A: listed by ConnectomeDB2025; inferred from the human pair; PMID 28794434